MapMan bin: Protein biosynthesis > aminoacyl-tRNA synthetase activities > methionine-tRNA ligase
Species: Schrenkiella parvula
Database: MapMan bin assignment (PLAZA 5.0)
Identifier: 17.2.14
Parent bin: Protein biosynthesis > aminoacyl-tRNA synthetase activities

Genes assigned to this bin (3):
- Sp4g22990
- Sp5g07070
- Sp7g11570
